# RNA processing > RNA surveillance > mRNA deadenylation-dependent decay > mRNA deadenylation > poly(A)-specific ribonuclease (PARN)

Organism: Acer truncatum
Source: MapMan bin assignment (PLAZA 5.0)

Genes assigned to this bin (1):
- Atru.chr2.3696

Identifier: 16.4.2.1.1
Parent bin: RNA processing > RNA surveillance > mRNA deadenylation-dependent decay > mRNA deadenylation
